Protein biosynthesis > aminoacyl-tRNA synthetase activities > glutamyl-tRNA-dependent amidotransferase complex > component GatA
Trifolium pratense, MapMan bin assignment (PLAZA 5.0)

Identifier: 17.2.8.1
Parent bin: Protein biosynthesis > aminoacyl-tRNA synthetase activities > glutamyl-tRNA-dependent amidotransferase complex

Genes assigned to this bin (1):
- TPR.G13547
